Escherichia coli APEC O78
=========================

Carbohydrate-active enzymes of this genome, by CAZy family (locus or protein name [GenBank protein]).
Taxonomy ID: 1274814
Lineage: cellular organisms; Bacteria; Pseudomonadati; Pseudomonadota; Gammaproteobacteria; Enterobacterales; Enterobacteriaceae; Escherichia; Escherichia coli
Glycoside Hydrolases (GH) in 52 proteins; GlycosylTransferases (GT) in 41 proteins; Carbohydrate Esterases (CE) in 5 proteins; Carbohydrate-Binding Modules (CBM) in 9 proteins

GH1 (4): APECO78_17145 [AGC88150.1]; APECO78_11415 (CelA) (fragment) [AGC87012.1]; APECO78_18220 [AGC88363.1]; APECO78_22475 [AGC89212.1]
GH2 (3): APECO78_11895 [AGC87108.1]; APECO78_05240 [AGC85783.1]; APECO78_19185 (EbgA) [AGC88554.1]
GH3 (2): APECO78_14375 [AGC87600.1]; APECO78_09495 [AGC86630.1]
GH4 (3): APECO78_22270 (fragment) [AGC89171.1]; APECO78_12500 [AGC87229.1]; APECO78_01525 [AGC85044.1]
GH8 (1): APECO78_21445 [AGC89006.1]
GH13 (4): APECO78_13425 [AGC87414.1]; APECO78_21665 (MalS) [AGC89050.1]; APECO78_02165 [AGC85172.1]; APECO78_10420 [AGC86813.1]
GH19 (2): APECO78_03140 [AGC85367.1]; APECO78_14720 [AGC87669.1]
GH23 (4): APECO78_03410 [AGC85421.1]; APECO78_16520 [AGC88025.1]; APECO78_09830 (EmtA) [AGC86697.1]; APECO78_18555 (MltC) [AGC88430.1]
GH23+CBM50+CBM50 (1): APECO78_04470 [AGC85631.1]
GH24 (3): APECO78_06240 [AGC85981.1]; APECO78_07470 [AGC86225.1]; APECO78_11580 [AGC87045.1]
GH25 (2): APECO78_14220 (fragment) [AGC87571.1]; APECO78_14225 (fragment) [AGC87572.1]
GH31 (2): APECO78_22125 [AGC89142.1]; APECO78_00130 [AGC84768.1]
GH32 (1): APECO78_15570 [AGC87837.1]
GH37 (2): APECO78_21385 [AGC88994.1]; APECO78_09850 (TreA) [AGC86701.1]
GH38 (1): APECO78_07185 [AGC86168.1]
GH63 (1): APECO78_19205 [AGC88558.1]
GH65 (1): APECO78_10455 [AGC86820.1]
GH73 (2): APECO78_21660 [AGC89049.1]; APECO78_09370 [AGC86605.1]
GH77 (1): APECO78_20870 (MalQ) [AGC88891.1]
GH102 (1): APECO78_17685 [AGC88258.1]
GH103 (1): APECO78_17070 [AGC88135.1]
GH104 (1): APECO78_04785 [AGC85694.1]
GH186 (2): APECO78_09210 (MdoG) [AGC86573.1]; APECO78_10830 (MdoD) [AGC86895.1]
GHnc (2): APECO78_17895 (fragment) [AGC88300.1]; APECO78_09445 [AGC86620.1]
GT2 (10): APECO78_21920 [AGC89101.1]; APECO78_09215 [AGC86574.1]; APECO78_21455 (BcsA) [AGC89008.1]; APECO78_05320 [AGC85799.1]; APECO78_14025 [AGC87532.1]; APECO78_15090 [AGC87743.1]; APECO78_21955 [AGC89108.1]; APECO78_02550 (fragment) [AGC85249.1]; APECO78_14005 [AGC87528.1]; APECO78_09095 [AGC86550.1]
GT4 (5): APECO78_13930 [AGC87513.1]; APECO78_13980 [AGC87523.1]; APECO78_21985 [AGC89114.1]; APECO78_13950 [AGC87517.1]; APECO78_13910 [AGC87509.1]
GT5 (1): APECO78_20940 [AGC88905.1]
GT8 (3): APECO78_21960 [AGC89109.1]; APECO78_21975 [AGC89112.1]; APECO78_21970 [AGC89111.1]
GT9 (3): APECO78_21990 [AGC89115.1]; APECO78_21945 [AGC89106.1]; APECO78_21940 [AGC89105.1]
GT19 (1): APECO78_04340 (LpxB) [AGC85605.1]
GT20 (1): APECO78_13285 [AGC87386.1]
GT26 (1): APECO78_22820 [AGC89281.1]
GT28 (1): APECO78_03900 (MurG) [AGC85517.1]
GT30 (1): APECO78_21995 [AGC89116.1]
GT35 (2): APECO78_20875 [AGC88892.1]; APECO78_20935 [AGC88904.1]
GT51 (4): APECO78_16325 [AGC87986.1]; APECO78_19880 [AGC88693.1]; APECO78_20770 (MrcA) [AGC88871.1]; APECO78_04185 [AGC85574.1]
GT56 (1): APECO78_22810 [AGC89279.1]
GT83 (1): APECO78_15105 [AGC87746.1]
GT119 (2): APECO78_03895 [AGC85516.1]; APECO78_06750 [AGC86083.1]
GT120 (1): APECO78_22815 [AGC89280.1]
GT121 (1): APECO78_21950 [AGC89107.1]
GTnc (2): APECO78_14015 [AGC87530.1]; APECO78_13935 [AGC87514.1]
CE4+GH153 (1): APECO78_09100 [AGC86551.1]
CE8 (1): APECO78_07355 [AGC86202.1]
CE9 (2): APECO78_06925 (NagA) [AGC86116.1]; APECO78_19520 [AGC88621.1]
CE11 (1): APECO78_03930 [AGC85523.1]
CBM5+CBM5+CBM5+CBM5+CBM5+GH18 (1): APECO78_20480 [AGC88813.1]
CBM34+GH13 (1): APECO78_05520 [AGC85839.1]
CBM48+GH13 (2): APECO78_20955 [AGC88908.1]; APECO78_20950 [AGC88907.1]
CBM50 (4): APECO78_18035 [AGC88326.1]; APECO78_13095 [AGC87348.1]; APECO78_16915 [AGC88104.1]; APECO78_17300 (NlpD) [AGC88181.1]